Organism: Lotus japonicus
Source: MapMan bin assignment (MapMan store resource 543)

Complex (PIC) module (43):
lotjagi2g1v0336600 lotjagi3g1v0408700 lotjagi3g1v0390300 lotjagi3g1v0498400 lotjagi5g1v0145300 lotjagi1g1v0544600 lotjagi1g1v0530600 lotjagi2g1v0181500 lotjagi1g1v0415200 lotjagi1g1v0137500 lotjagi4g1v0262900 lotjagi1g1v0392400 lotjagi1g1v0485800 lotjagi5g1v0284500 lotjagi6g1v0044400 lotjagi3g1v0112200 lotjagi1g1v0400500 lotjagi4g1v0320000 lotjagi2g1v0267200 lotjagi1g1v0786800 lotjagi1g1v0698800 lotjagi1g1v0742700 lotjagi6g1v0330800 lotjagi3g1v0236900 lotjagi2g1v0237700_lc
lotjagi6g1v0034300 lotjagi1g1v0535000 lotjagi1g1v0372500 lotjagi2g1v0055800 lotjagi6g1v0159400 lotjagi5g1v0135400 lotjagi1g1v0105300 lotjagi6g1v0071100 lotjagi3g1v0464100 lotjagi1g1v0204800 lotjagi5g1v0309800 lotjagi1g1v0799700 lotjagi3g1v0139600 lotjagi1g1v0028800 lotjagi4g1v0374900 lotjagi3g1v0149600 lotjagi1g1v0345700 lotjagi1g1v0544800

MRNA loading (16):
lotjagi2g1v0109300, lotjagi3g1v0070800, lotjagi5g1v0285400, lotjagi6g1v0008200, lotjagi4g1v0076900, lotjagi3g1v0420900, lotjagi1g1v0356800, lotjagi6g1v0201800, lotjagi6g1v0229800, lotjagi4g1v0289300, lotjagi1g1v0682900, lotjagi4g1v0392900, lotjagi3g1v0070600, lotjagi6g1v0314500, lotjagi5g1v0027000, lotjagi3g1v0028100

EIF2A-eIF5B initiator tRNA carrier complex (3):
lotjagi1g1v0485900, lotjagi5g1v0291500, lotjagi6g1v0109800_lc

MapMan bin: Protein biosynthesis > translation initiation
Identifier: 17.3
Parent bin: Protein biosynthesis
Child terms with annotated genes: Protein biosynthesis > translation initiation > Pre-Initiation Complex (PIC) module (43); Protein biosynthesis > translation initiation > mRNA loading (16); Protein biosynthesis > translation initiation > eIF2A-eIF5B initiator tRNA carrier complex (3)
